AGORA2 Lactobacillus mali KCTC 3596 DSM 20444: Vitamin B12 metabolism
Organism: Lactobacillus mali KCTC 3596 DSM 20444
6 reactions and 1 gene.
Reactions are grouped by the subsystem they have in other AGORA2 strains.

reaction | equation | compartment | EC | gene rule | PMID
Cobinamide adenyltransferase | ATP + Cobinamide + H+ <=> Adenosyl cobinamide + triphosphate(5-) | cytoplasm | 2.5.1.17 | - | -
Adenosyl cobinamide kinase | Adenosyl cobinamide + ATP => Adenosyl cobinamide phosphate + ADP + H+ | cytoplasm | 2.7.1.156 | - | -
Adenosyl cobinamide phosphate guanyltransferase | Adenosyl cobinamide phosphate + GTP + H+ => Adenosine-GDP-cobinamide + Diphosphate | cytoplasm | 2.7.1.156 | - | -
Adenosylcobalamin 5-phosphate synthase | Adenosine-GDP-cobinamide + N1-(alpha-D-ribosyl)-5,6-dimethylbenzimidazole => Adenosylcobalamin + GMP + H+ | cytoplasm | 3.1.3.73 | - | -
Oxygen Independent coproporphyrinogen-III oxidase | 2 S-Adenosyl-L-methionine + Coproporphyrinogen III => 2 CO2 + 2 5-Deoxyadenosine + 2 L-methionine + Protoporphyrinogen IX | cytoplasm | 1.3.99.22 | - | -
alpha-ribazole 5-phosphate phosphatase | N1-(5-Phospho-alpha-D-ribosyl)-5,6-dimethylbenzimidazole + H2O => phosphate + N1-(alpha-D-ribosyl)-5,6-dimethylbenzimidazole | cytoplasm | 3.1.3.- | FD00_RS09620 | -